Riboflavin/FAD biosynthesis in Ruminiclostridium cellulolyticum H10

Genome GCF_000022065.1 (Clostridia); 7 of 12 orthologous groups present.

- ribA, GTP cyclohydrolase II (COG0807; EC 3.5.4.25): CCEL_RS10130 (WP_015925455.1, 420 aa)
- RibD1, Diaminohydroxyphosphoribosylaminopyrimidine deaminase (COG0117; EC 3.5.4.26): CCEL_RS10140 (WP_015925457.1, 367 aa)
- RibD2, 5-amino-6-(5-phosphoribosylamino)uracil reductase (COG1985; EC 1.1.1.193): CCEL_RS10140 (WP_015925457.1, 367 aa)
- RibB, 3,4-dihydroxy-2-butanone 4-phosphate synthase (COG0108; EC 4.1.99.12): CCEL_RS10130 (WP_015925455.1, 420 aa)
- RibE, 6,7-dimethyl-8-ribityllumazine synthase (COG0054; EC 2.5.1.78): CCEL_RS10125 (WP_015925454.1, 155 aa)
- RibC, Riboflavin synthase (COG0307; EC 2.5.1.9): CCEL_RS10135 (WP_015925456.1, 218 aa)
- RibF1, FAD synthase (COG0196; EC 2.7.7.2): CCEL_RS02325 (WP_012634905.1, 311 aa)
Not found in this genome: gch3 (COG2429), ArfB (COG1402), RibCA (COG1731), RifK (COG1339), RibL (COG0615)
